One subsystem of EMBL GEMs Desulforegula conservatrix Mb1Pa, a genome-scale metabolic model of Desulforegula conservatrix Mb1Pa: 31 reactions and 13 genes.
The model file names no subsystems; reactions are grouped by the subsystem or pathway that their identifiers have in BiGG, VMH, KEGG or MetaCyc, so a group may be only a fragment of its pathway.

1. Acetoacetate transport via proton symport
   Acetoacetate [extracellular space] + H+ [extracellular space] <-> Acetoacetate [cytosol] + H+ [cytosol]

2. Acetaldehyde reversible transport
   Acetaldehyde [extracellular space] <-> Acetaldehyde [cytosol]
   Genes: none (spontaneous)

3. L alanine reversible transport via proton symport
   L-Alanine [extracellular space] + H+ [extracellular space] <-> L-Alanine [cytosol] + H+ [cytosol]
   Genes: WP_027360283.1

4. Alanine-Sodium symporter
   L-Alanine [extracellular space] + Sodium [extracellular space] -> L-Alanine [cytosol] + Sodium [cytosol]
   Genes: WP_027360283.1

5. D arabinose reversible transport
   D Arabinose [extracellular space] <-> D Arabinose [cytosol]

6. Butyrate transport via proton symport, reversible
   Butyrate (n-C4:0) [extracellular space] + H+ [extracellular space] <-> Butyrate (n-C4:0) [cytosol] + H+ [cytosol]

7. Benzoate transport (diffusion)
   Benzoate [extracellular space] <-> Benzoate [cytosol]
   Genes: none (spontaneous)

8. Choline transport via proton symport
   Choline [extracellular space] + H+ [extracellular space] <-> Choline [cytosol] + H+ [cytosol]

9. Citrate transport via succinate antiport
   Succinate [cytosol] + Citrate [extracellular space] -> Citrate [cytosol] + Succinate [extracellular space]

10. CO2 transporter via diffusion
   CO2 [extracellular space] <-> CO2 [cytosol]
   Genes: none (spontaneous)

11. Deoxyadenosine transport in via proton symport
   Deoxyadenosine [extracellular space] + H+ [extracellular space] -> Deoxyadenosine [cytosol] + H+ [cytosol]
   Genes: WP_027359906.1

12. Deoxycytidine transport in via proton symport
   Deoxycytidine [extracellular space] + H+ [extracellular space] -> Deoxycytidine [cytosol] + H+ [cytosol]
   Genes: WP_027359906.1

13. Deoxyuridine transport in via proton symport
   Deoxyuridine [extracellular space] + H+ [extracellular space] -> Deoxyuridine [cytosol] + H+ [cytosol]
   Genes: WP_027359906.1

14. Ethanolamine transport via diffusion  extracellular
   Ethanolamine [extracellular space] <-> Ethanolamine [cytosol]

15. Formate transport via diffusion
   Formate [extracellular space] <-> Formate [cytosol]
   Genes: WP_027357973.1

16. Glycolate transport via proton symport, reversible
   Glycolate [extracellular space] + H+ [extracellular space] <-> Glycolate [cytosol] + H+ [cytosol]

17. Glycine reversible transport via proton symport
   Glycine [extracellular space] + H+ [extracellular space] <-> Glycine [cytosol] + H+ [cytosol]
   Genes: WP_027360283.1

18. H2O transport via diffusion
   H2O [extracellular space] <-> H2O [cytosol]
   Genes: none (spontaneous)

19. H2St
   Hydrogen sulfide [extracellular space] <-> Hydrogen sulfide [cytosol]
   Genes: none (spontaneous)

20. Potassium reversible transport  via proton symport
   H+ [extracellular space] + Potassium [extracellular space] -> H+ [cytosol] + Potassium [cytosol]
   Genes: WP_027359716.1 or WP_035277164.1 or (WP_027359716.1 and WP_084156299.1)

21. L methionine reversible transport via proton symport
   H+ [extracellular space] + L-Methionine [extracellular space] <-> H+ [cytosol] + L-Methionine [cytosol]

22. Sodium proton antiporter  HNA is 11
   Sodium [cytosol] + H+ [extracellular space] -> H+ [cytosol] + Sodium [extracellular space]
   Genes: WP_027358228.1 or WP_027358230.1 or WP_027358644.1

23. Nicotinamide acid uptake
   Nicotinamide [extracellular space] -> Nicotinamide [cytosol]

24. Ammonia reversible transport
   Ammonium [extracellular space] <-> Ammonium [cytosol]
   Genes: WP_027358634.1 (can also be spontaneous)

25. NO transport (diffusion)
   Nitric oxide [extracellular space] <-> Nitric oxide [cytosol]

26. O2 transport  diffusion
   O2 [extracellular space] <-> O2 [cytosol]
   Genes: none (spontaneous)

27. Pantothenate reversible transport via proton symport
   H+ [extracellular space] + (R)-Pantothenate [extracellular space] <-> H+ [cytosol] + (R)-Pantothenate [cytosol]
   Genes: WP_027359393.1

28. L proline reversible transport via proton symport
   H+ [extracellular space] + L-Proline [extracellular space] <-> H+ [cytosol] + L-Proline [cytosol]
   Genes: WP_027359606.1

29. Spermidine transport out via proton antiport
   Spermidine [cytosol] + H+ [extracellular space] -> H+ [cytosol] + Spermidine [extracellular space]
   Genes: WP_084156205.1

30. Thiamine transport in via proton symport
   H+ [extracellular space] + Thiamin [extracellular space] -> H+ [cytosol] + Thiamin [cytosol]

31. Uridine transport in via proton symport
   H+ [extracellular space] + Uridine [extracellular space] -> H+ [cytosol] + Uridine [cytosol]
   Genes: WP_027359906.1

Genes: WP_027360283.1, WP_027359906.1, WP_027357973.1, WP_027359716.1, WP_035277164.1, WP_084156299.1, WP_027358228.1, WP_027358230.1, WP_027358644.1, WP_027358634.1, WP_027359393.1, WP_027359606.1, WP_084156205.1

Subsystem: Transport, extracellular